Valine, leucine and isoleucine degradation - Lacipirellula parvula
KEGG pathway lpav00280
Organism: Lacipirellula parvula (Prokaryotes > Bacteria > Planctomycetota > Lacipirellula)
Genes are placed on KEGG's reference pathway by orthology. The organism may not use every step.
Class: Metabolism > Amino acid metabolism

## Reactions
* L-Leucine <=> 4-Methyl-2-oxopentanoate. L-Leucine + 2-Oxoglutarate <=> 4-Methyl-2-oxopentanoate + L-Glutamate (R01090, EC 2.6.1.42). Catalysed by branched-chain amino acid aminotransferase: PLANPX_1762, PLANPX_1809, PLANPX_4384.
* 4-Methyl-2-oxopentanoate + Thiamin diphosphate => 3-Methyl-1-hydroxybutyl-ThPP. 4-Methyl-2-oxopentanoate + Thiamin diphosphate <=> 3-Methyl-1-hydroxybutyl-ThPP + CO2 (R07601, EC 1.2.4.4). Catalysed by 2-oxoisovalerate dehydrogenase E1 component: PLANPX_3329.
* 3-Methyl-1-hydroxybutyl-ThPP + Enzyme N6-(lipoyl)lysine <=> [Dihydrolipoyllysine-residue (2-methylpropanoyl)transferase] S-(3-methylbutanoyl)dihydrolipoyllysine + Thiamin diphosphate (R07602, EC 1.2.4.4). Catalysed by 2-oxoisovalerate dehydrogenase E1 component: PLANPX_3329.
* Enzyme N6-(dihydrolipoyl)lysine => Enzyme N6-(lipoyl)lysine. Enzyme N6-(dihydrolipoyl)lysine + NAD+ <=> Enzyme N6-(lipoyl)lysine + NADH + H+ (R07618, EC 1.8.1.4). Catalysed by dihydrolipoyl dehydrogenase: PLANPX_5953.
* 3-Methylglutaconyl-CoA <=> (S)-3-Hydroxy-3-methylglutaryl-CoA. (S)-3-Hydroxy-3-methylglutaryl-CoA <=> 3-Methylglutaconyl-CoA + H2O (R02085, EC 4.2.1.18). Catalysed by methylglutaconyl-CoA hydratase: PLANPX_1755.
* 3-Methyl-2-oxobutanoic acid + Thiamin diphosphate => 2-Methyl-1-hydroxypropyl-ThPP. 3-Methyl-2-oxobutanoic acid + Thiamin diphosphate <=> 2-Methyl-1-hydroxypropyl-ThPP + CO2 (R07599, EC 1.2.4.4). Catalysed by 2-oxoisovalerate dehydrogenase E1 component: PLANPX_3329.
* 2-Methyl-1-hydroxypropyl-ThPP + Enzyme N6-(lipoyl)lysine <=> [Dihydrolipoyllysine-residue (2-methylpropanoyl)transferase] S-(2-methylpropanoyl)dihydrolipoyllysine + Thiamin diphosphate (R07600, EC 1.2.4.4). Catalysed by 2-oxoisovalerate dehydrogenase E1 component: PLANPX_3329.
* (S)-3-Methyl-2-oxopentanoic acid + Thiamin diphosphate => 2-Methyl-1-hydroxybutyl-ThPP. (S)-3-Methyl-2-oxopentanoic acid + Thiamin diphosphate <=> 2-Methyl-1-hydroxybutyl-ThPP + CO2 (R07603, EC 1.2.4.4). Catalysed by 2-oxoisovalerate dehydrogenase E1 component: PLANPX_3329.
* Enzyme N6-(lipoyl)lysine + 2-Methyl-1-hydroxybutyl-ThPP => [Dihydrolipoyllysine-residue (2-methylpropanoyl)transferase] S-(2-methylbutanoyl)dihydrolipoyllysine + Thiamin diphosphate. 2-Methyl-1-hydroxybutyl-ThPP + Enzyme N6-(lipoyl)lysine <=> [Dihydrolipoyllysine-residue (2-methylpropanoyl)transferase] S-(2-methylbutanoyl)dihydrolipoyllysine + Thiamin diphosphate (R07604, EC 1.2.4.4). Catalysed by 2-oxoisovalerate dehydrogenase E1 component: PLANPX_3329.
* 2-Methylbut-2-enoyl-CoA => (2S,3S)-3-Hydroxy-2-methylbutanoyl-CoA. (2S,3S)-3-Hydroxy-2-methylbutanoyl-CoA <=> 2-Methylbut-2-enoyl-CoA + H2O (R04204, EC 4.2.1.17). Catalysed by 3-hydroxyacyl-CoA dehydrogenase / enoyl-CoA hydratase / 3-hydroxybutyryl-CoA epimerase / enoyl-CoA isomerase: PLANPX_6167.
* (2S,3S)-3-Hydroxy-2-methylbutanoyl-CoA <=> 2-Methylacetoacetyl-CoA. (2S,3S)-3-Hydroxy-2-methylbutanoyl-CoA + NAD+ <=> 2-Methylacetoacetyl-CoA + NADH + H+ (R04203, EC 1.1.1.35). Catalysed by 3-hydroxyacyl-CoA dehydrogenase / enoyl-CoA hydratase / 3-hydroxybutyryl-CoA epimerase / enoyl-CoA isomerase: PLANPX_6167.
* 2-Methylacetoacetyl-CoA => Propanoyl-CoA + Acetyl-CoA. Propanoyl-CoA + Acetyl-CoA <=> CoA + 2-Methylacetoacetyl-CoA (R00927, EC 2.3.1.16). Catalysed by acetyl-CoA acyltransferase: PLANPX_6166.
* Acetyl-CoA <=> Acetoacetyl-CoA. 2 Acetyl-CoA <=> CoA + Acetoacetyl-CoA (R00238, EC 2.3.1.16). Catalysed by acetyl-CoA acyltransferase: PLANPX_6166.
* 2-Methylprop-2-enoyl-CoA => (S)-3-Hydroxyisobutyryl-CoA. 2-Methylprop-2-enoyl-CoA + H2O <=> (S)-3-Hydroxyisobutyryl-CoA (R04224, EC 4.2.1.17). Catalysed by 3-hydroxyacyl-CoA dehydrogenase / enoyl-CoA hydratase / 3-hydroxybutyryl-CoA epimerase / enoyl-CoA isomerase: PLANPX_6167.
* (S)-Methylmalonate semialdehyde => Methylmalonate. (S)-Methylmalonate semialdehyde + NAD+ + H2O <=> Methylmalonate + NADH + H+ (R03869, EC 1.2.1.3). Catalysed by aldehyde dehydrogenase (NAD+): PLANPX_1962.
* 3-Methylcrotonyl-CoA <=> 3-Hydroxyisovaleryl-CoA. 3-Hydroxyisovaleryl-CoA <=> 3-Methylcrotonyl-CoA + H2O (R04137, EC 4.2.1.17). Catalysed by 3-hydroxyacyl-CoA dehydrogenase / enoyl-CoA hydratase / 3-hydroxybutyryl-CoA epimerase / enoyl-CoA isomerase: PLANPX_6167.
* L-Valine <=> 3-Methyl-2-oxobutanoic acid. L-Valine + 2-Oxoglutarate <=> 3-Methyl-2-oxobutanoic acid + L-Glutamate (R01214, EC 2.6.1.42). Catalysed by branched-chain amino acid aminotransferase: PLANPX_1762, PLANPX_1809, PLANPX_4384.
* (R)-3-Amino-2-methylpropanoate <=> 2-Methyl-3-oxopropanoate. (R)-3-Amino-2-methylpropanoate + Pyruvate <=> 2-Methyl-3-oxopropanoate + L-Alanine (R02050, EC 2.6.1.40). Catalysed by alanine-glyoxylate transaminase / (R)-3-amino-2-methylpropionate-pyruvate transaminase: PLANPX_2066.
* 2-Methyl-3-oxopropanoate => Propanoyl-CoA. 2-Methyl-3-oxopropanoate + CoA + NAD+ <=> Propanoyl-CoA + CO2 + NADH + H+ (R00922, EC 1.2.1.27). Catalysed by malonate-semialdehyde dehydrogenase (acetylating) / methylmalonate-semialdehyde dehydrogenase: PLANPX_2070.
* L-Isoleucine <=> (S)-3-Methyl-2-oxopentanoic acid. L-Isoleucine + 2-Oxoglutarate <=> (S)-3-Methyl-2-oxopentanoic acid + L-Glutamate (R02199, EC 2.6.1.42). Catalysed by branched-chain amino acid aminotransferase: PLANPX_1762, PLANPX_1809, PLANPX_4384.
* L-3-Aminoisobutanoate <=> (S)-Methylmalonate semialdehyde. L-3-Aminoisobutanoate + 2-Oxoglutarate <=> (S)-Methylmalonate semialdehyde + L-Glutamate (R04188, EC 2.6.1.22). Catalysed by 4-aminobutyrate aminotransferase / (S)-3-amino-2-methylpropionate transaminase / 5-aminovalerate transaminase: PLANPX_2916.
